Organism: Pseudarthrobacter sulfonivorans. Proteins placed by automatic annotation (unreviewed entries).

Sub-pathway: menaquinol from 1,4-dihydroxy-2-naphthoate
Step 1 of 2: 1,4-dihydroxy-2-naphthoate polyprenyltransferase (EC 2.5.1.74). Genes: menA (AU252_14915, A0A0U3PD21)
  an all-trans-polyprenyl diphosphate + 1,4-dihydroxy-2-naphthoate + H(+) = a 2-demethylmenaquinol + CO2 + diphosphate [RHEA:26478]
Step 2 of 2: demethylmenaquinone methyltransferase (EC 2.1.1.163). Genes: menG (AU252_15985, A0A0U3QFM1)
  a 2-demethylmenaquinol + S-adenosyl-L-methionine = a menaquinol + S-adenosyl-L-homocysteine + H(+) [RHEA:42640]

Not placed at a step:
Member: o-succinylbenzoate synthase (EC 4.2.1.113). Genes: menC (AU252_15935, A0A0U3GTG2)
  (1R,6R)-6-hydroxy-2-succinyl-cyclohexa-2,4-diene-1-carboxylate = 2-succinylbenzoate + H2O [RHEA:10196]
Member: 2-succinyl-5-enolpyruvyl-6-hydroxy-3-cyclohexene-1-carboxylic-acid synthase (EC 2.2.1.9). Genes: menD (AU252_15945, A0A0U3PJA1)
  isochorismate + 2-oxoglutarate + H(+) = 5-enolpyruvoyl-6-hydroxy-2-succinyl-cyclohex-3-ene-1-carboxylate + CO2 [RHEA:25593]
Member: 1,4-dihydroxy-2-naphthoyl-CoA synthase (EC 4.1.3.36). Genes: menB (AU252_14925, A0A0U3QRP9)
  2-succinylbenzoyl-CoA + H(+) = 1,4-dihydroxy-2-naphthoyl-CoA + H2O [RHEA:26562]

Pathway: menaquinone biosynthesis (quinol/quinone metabolism) in Pseudarthrobacter sulfonivorans.
